# Sedoheptulose Bisphosphate Bypass (SMP0645960)

Organism: Bacteroides sp. 2_2_4
Category: Metabolite Pathway / Metabolic
Propagated by homology from SMP0002110

## Description
Sedoheptulose bisphospate bypass pathway demonstrates a series of reaction that form D-Erythrose 4-phosphate for pentose phosphate pathway and glycerone phosphate for glycolysis and pyruvate dehydrogenase pathway. D-Sedoheptulose 7-phosphate is obtained from pentose phosphate pathway, which later converted to sedoheptulose 1,7-bisphosphate via 6-phosphofructokinase-1. Fructose-bisphosphate aldolase class 2 catalyzes sedoheptulose 1,7-bisphosphate to form D-Erythrose 4-phosphate and pyruvate dehydrogenase.

## Proteins
Pyruvate dehydrogenase

## Genes in the diagram
pfkA, rbsK, fba

## Compounds and other labels in the diagram
Adenosine diphosphate; Adenosine triphosphate; D-Erythrose 4-phosphate; D-Sedoheptulose 7-phosphate; Glycerone phosphate; Hydrogen Ion; Phosphate; Sedoheptulose 1,7-bisphosphate